Organism: Marchantia polymorpha
Source: MapMan bin assignment (PLAZA 5.0)

Genes assigned to this bin (1):
- Mapoly0019s0155

MapMan bin: Protein biosynthesis > organelle machinery > plastidial ribosome > plastidial ribosome-associated proteins > ribosome biogenesis GTPase (RgbA)
Identifier: 17.7.2.3.7
Parent bin: Protein biosynthesis > organelle machinery > plastidial ribosome > plastidial ribosome-associated proteins
